One subsystem of Gut microbiome atlas model msp_0534, a genome-scale metabolic model of Firmicutes bacterium CAG:176 63 11 (metagenomic species pangenome msp_0534): 13 reactions.
The model file names no subsystems; reactions are grouped by the subsystem or pathway that their identifiers have in BiGG, VMH, KEGG or MetaCyc, so a group may be only a fragment of its pathway.

reaction | equation | compartment | EC | gene rule | PMID
sn-Glycero-3-phosphocholine glycerophosphohydrolase | H2O + Glycerophosphocholine => Glycerol-3-phosphate + Choline | cytosol | 3.1.4.2, 3.1.4.46 | - | -
sn-Glycerol-3-phosphate:(acceptor) 2-oxidoreductase | FAD + Glycerol-3-phosphate <=> Glycerone-phosphate + FADH2 | cytosol | 1.1.99.5 | - | -
sn-Glycerol-3-phosphate:NAD+ 2-oxidoreductase | NADH + H+ + Glycerone-phosphate => NAD + Glycerol-3-phosphate | cytosol | 1.1.1.8, 1.1.1.94, 1.1.1.261 | - | -
CDPdiacylglycerol:sn-glycerol-3-phosphate 3-phosphatidyltransferase | Glycerol-3-phosphate + CDP-diacylglycerol => CMP + Phosphatidylglycerophosphate | cytosol | 2.7.8.5 | - | -
sn-Glycerol-3-phosphate:NADP+ 2-oxidoreductase | NADPH + H+ + Glycerone-phosphate => NADP + Glycerol-3-phosphate | cytosol | 1.1.1.261, 1.1.1.94 | - | -
sn-Glycero-3-phosphoethanolamine glycerophosphohydrolase | H2O + Glycerophosphoethanolamine => Glycerol-3-phosphate + Aminoethanol | cytosol | 3.1.4.2, 3.1.4.46 | - | -
CTP:phosphatidate cytidyltransferase | CTP + 1,2-diacyl-sn-glycerol 3-phosphate <=> PPi + CDP-diacylglycerol | cytosol | 2.7.7.41 | - | -
rxn06081 | CDP-diacylglycerol + Phosphatidylglycerol => CMP + Cardiolipin | cytosol | 2.7.8.- | - | -
cardiolipin synthase | 2 Phosphatidylglycerol <=> Glycerol + Cardiolipin | cytosol | 2.7.8.- | - | -
rxn06233 | NADPH + H+ + Acylglycerone phosphate => NADP + 1-Acyl-sn-glycerol 3-phosphate | cytosol | 1.1.1.101 | - | -
S-Adenosyl-L-methionine:phosphatidyl-N-methylethanolamine | S-Adenosyl-homocysteine + H+ + Lecithin => S-Adenosyl-L-methionine + Phosphatidyl-N-dimethylethanolamine | cytosol | 2.1.1.71 | - | -
S-Adenosyl-L-methionine:phosphatidylethanolamine N-methyltransferase | S-Adenosyl-L-methionine + Phosphatidylethanolamine => S-Adenosyl-homocysteine + H+ + Phosphatidyl-N-methylethanolamine | cytosol | 2.1.1.17 | - | -
S-Adenosyl-L-methionine:phosphatidyl-N-methylethanolamine | S-Adenosyl-L-methionine + Phosphatidyl-N-methylethanolamine <=> S-Adenosyl-homocysteine + Phosphatidyl-N-dimethylethanolamine | cytosol | 2.1.1.71 | - | -

Subsystem: Glycerophospholipid metabolism